# External stimuli response > pathogen > effector-triggered immunity (ETI) network > immunity suppressor (SOBER/TIPSY)

Organism: Chenopodium quinoa
Source: MapMan bin assignment (MapMan store resource 546)

Genes assigned to this bin (2):
- aur62012779-ra
- aur62021877-ra

Identifier: 26.9.2.6
Parent bin: External stimuli response > pathogen > effector-triggered immunity (ETI) network
